# Cell cycle organisation > mitosis and meiosis > meiotic recombination > meiotic double strand break initiation > accessory protein (PRD2/MEI4)

Organism: Amborella trichopoda
Source: MapMan bin assignment (PLAZA 5.0)

Genes assigned to this bin (1):
- ATR0019G005

Identifier: 13.3.5.2.3
Parent bin: Cell cycle organisation > mitosis and meiosis > meiotic recombination > meiotic double strand break initiation
